Organism: Aquilegia oxysepala
Source: MapMan bin assignment (PLAZA 5.0)

Genes assigned to this bin (1):
- Aqoxy4G01024

MapMan bin: Lipid metabolism > sphingolipid biosynthesis > delta-4 sphingolipid desaturase (DSD)
Identifier: 5.4.5
Parent bin: Lipid metabolism > sphingolipid biosynthesis
